CRISPR-Cas system in Saccharothrix espanaensis DSM 44229

Genome GCF_000328705.1 (Actinomycetota); 10 of 46 orthologous groups present.

- Cas3, CRISPR-Cas type I system-associated endonuclease/helicase Cas3 (COG1203): BN6_RS09690 (WP_015099406.1, 915 aa), BN6_RS09895 (WP_015099449.1, 744 aa)
- Cas2, CRISPR/Cas system-associated endoribonuclease Cas2 (COG1343): BN6_RS09915 (WP_015099453.1, 96 aa)
- Cas1, CRISPR-Cas system-associated integrase Cas1 (COG1518): BN6_RS09660 (WP_015099400.1, 324 aa)
- Cas5, CRISPR/Cas system-associated protein Cas5, RAMP superfamily (COG1688): BN6_RS09670 (WP_015099402.1, 238 aa)
- Csa3, CRISPR-associated protein Csa3, CARF domain (COG3415): BN6_RS10150 (WP_231905385.1, 339 aa), BN6_RS27675 (WP_015103121.1, 332 aa), BN6_RS35750 (WP_197540218.1, 365 aa), BN6_RS36180 (WP_015104826.1, 370 aa), BN6_RS47880 (WP_197540280.1, 81 aa), BN6_RS49150 (WP_015103117.1, 279 aa)
- Cas7, CRISPR-Cas system type I effector complex subunit Cas7,  RAMP superfamily (COG3649): BN6_RS09910 (WP_015099452.1, 290 aa)
- Cas6e, CRISPR-Cas system endoribonuclease Cas6e, RAMP superfamily (COG5934): BN6_RS09675 (WP_015099403.1, 379 aa)
- Cas8c, CRISPR-Cas system type I-C effector complex large subunit Cas8c (COG5941): BN6_RS09905 (WP_015099451.1, 640 aa)
- Cas8e, CRISPR-Cas system type I-E effector complex large subunit Cas8e (COG5942): BN6_RS09685 (WP_015099405.1, 550 aa)
- Cse2gr11, CRISPR-Cas system type I-E effector complex small subunit Cse2 (COG5949): BN6_RS09680 (WP_015099404.1, 222 aa)
Not found in this genome: Csm5 (COG1332), Cmr4 (COG1336), Csm3 (COG1337), Cas10 (COG1353), Cmr1 (COG1367), Csm2 (COG1421), Cas4 (COG1468), Csx1 (COG1517), Csm4 (COG1567), Cas6 (COG1583), Cmr6 (COG1604), Cmr3 (COG1769), Cas7 (COG1857), Cas3 (COG2254), Cmr5 (COG3337), Cas9 (COG3513), Csm6 (COG4006), Cas4 (COG4343), Cas6a (COG5551), Cas10d (COG5930), Cas12a (COG5931), Cas3f (COG5932), Cas5f (COG5933), Cas6f (COG5935), Cas7f (COG5936), Cas8a4 (COG5937), Cas8b1 (COG5938), Cas8b2 (COG5939), Cas8b3 (COG5940), Cas8f (COG5943), Cas8g1 (COG5944), Csb1gr7 (COG5945), Csb5gr5 (COG5946), Csc1gr5 (COG5947), Csc2gr7 (COG5948), Csx10gr5 (COG5950)
